L-threonine biosynthesis in Paludibacter jiangxiensis

Class: Amino-acid biosynthesis. Proteins placed by automatic annotation (unreviewed entries).

Sub-pathway: L-threonine from L-aspartate
Step 1 of 5: aspartate kinase (EC 2.7.2.4). Genes: PJIAN_2105 (A0A170ZD68)
  L-aspartate + ATP = 4-phospho-L-aspartate + ADP [RHEA:23776]
Step 1 of 5: aspartate kinase (EC 2.7.2.4); homoserine dehydrogenase (EC 1.1.1.3). Genes: PJIAN_4620 (A0A161LFT6)
  L-aspartate + ATP = 4-phospho-L-aspartate + ADP [RHEA:23776]
  L-homoserine + NAD(+) = L-aspartate 4-semialdehyde + NADH + H(+) [RHEA:15757]
  L-homoserine + NADP(+) = L-aspartate 4-semialdehyde + NADPH + H(+) [RHEA:15761]
Step 2 of 5: aspartate-semialdehyde dehydrogenase (EC 1.2.1.11). Genes: asd (PJIAN_1231, A0A170YAZ8)
  L-aspartate 4-semialdehyde + phosphate + NADP(+) = 4-phospho-L-aspartate + NADPH + H(+) [RHEA:24284]
Step 5 of 5: threonine synthase (EC 4.2.3.1). Genes: PJIAN_1721 (A0A170YWG5)
  O-phospho-L-homoserine + H2O = L-threonine + phosphate [RHEA:10840]
